LOC_Os03g07830 targets (part 5 of 9)
Oryza sativa Japonica Group, PlantRegMap

Genes with the motif in their promoter, continued:
LOC_Os05g25100, LOC_Os05g25300, LOC_Os05g25340, LOC_Os05g25360, LOC_Os05g25400, LOC_Os05g25460, LOC_Os05g25480, LOC_Os05g25510, LOC_Os05g25520, LOC_Os05g25530, LOC_Os05g25570, LOC_Os05g25580, LOC_Os05g25600, LOC_Os05g25640, LOC_Os05g25650, LOC_Os05g25660, LOC_Os05g25680, LOC_Os05g25780, LOC_Os05g25920, LOC_Os05g25930, LOC_Os05g25950, LOC_Os05g25960, LOC_Os05g26026, LOC_Os05g26049, LOC_Os05g26120,
LOC_Os05g26130, LOC_Os05g26140, LOC_Os05g26150, LOC_Os05g26180, LOC_Os05g26220, LOC_Os05g26260, LOC_Os05g26420, LOC_Os05g26550, LOC_Os05g26560, LOC_Os05g26580, LOC_Os05g26610, LOC_Os05g26640, LOC_Os05g26660, LOC_Os05g26800, LOC_Os05g26850, LOC_Os05g26870, LOC_Os05g26990, LOC_Os05g27100, LOC_Os05g27140, LOC_Os05g27180, LOC_Os05g27200, LOC_Os05g27250, LOC_Os05g27290, LOC_Os05g27370, LOC_Os05g27440,
LOC_Os05g27450, LOC_Os05g27480, LOC_Os05g27490, LOC_Os05g27610, LOC_Os05g27640, LOC_Os05g27660, LOC_Os05g27700, LOC_Os05g27749, LOC_Os05g27760, LOC_Os05g27810, LOC_Os05g27820, LOC_Os05g27870, LOC_Os05g27880, LOC_Os05g27900, LOC_Os05g27940, LOC_Os05g27950, LOC_Os05g27960, LOC_Os05g27980, LOC_Os05g28010, LOC_Os05g28020, LOC_Os05g28050, LOC_Os05g28060, LOC_Os05g28140, LOC_Os05g28190, LOC_Os05g28280,
LOC_Os05g28290, LOC_Os05g28320, LOC_Os05g28350, LOC_Os05g28360, LOC_Os05g28450, LOC_Os05g28460, LOC_Os05g28500, LOC_Os05g28510, LOC_Os05g28720, LOC_Os05g28750, LOC_Os05g28760, LOC_Os05g28810, LOC_Os05g28830, LOC_Os05g28860, LOC_Os05g28870, LOC_Os05g28930, LOC_Os05g28940, LOC_Os05g28970, LOC_Os05g28990, LOC_Os05g29010, LOC_Os05g29080, LOC_Os05g29090, LOC_Os05g29150, LOC_Os05g29676, LOC_Os05g29680,
LOC_Os05g29730, LOC_Os05g29829, LOC_Os05g29940, LOC_Os05g30010, LOC_Os05g30030, LOC_Os05g30050, LOC_Os05g30080, LOC_Os05g30130, LOC_Os05g30140, LOC_Os05g30160, LOC_Os05g30190, LOC_Os05g30220, LOC_Os05g30240, LOC_Os05g30340, LOC_Os05g30420, LOC_Os05g30430, LOC_Os05g30440, LOC_Os05g30490, LOC_Os05g30500, LOC_Os05g30510, LOC_Os05g30520, LOC_Os05g30530, LOC_Os05g30570, LOC_Os05g30650, LOC_Os05g30710,
LOC_Os05g30760, LOC_Os05g30790, LOC_Os05g30830, LOC_Os05g30860, LOC_Os05g30880, LOC_Os05g30890, LOC_Os05g30900, LOC_Os05g30950, LOC_Os05g30990, LOC_Os05g31020, LOC_Os05g31080, LOC_Os05g31100, LOC_Os05g31130, LOC_Os05g31160, LOC_Os05g31210, LOC_Os05g31290, LOC_Os05g31370, LOC_Os05g31380, LOC_Os05g31390, LOC_Os05g31420, LOC_Os05g31460, LOC_Os05g31480, LOC_Os05g31500, LOC_Os05g31530, LOC_Os05g31560,
LOC_Os05g31600, LOC_Os05g31610, LOC_Os05g31650, LOC_Os05g31680, LOC_Os05g31690, LOC_Os05g31700, LOC_Os05g31730, LOC_Os05g31760, LOC_Os05g31780, LOC_Os05g31785, LOC_Os05g31840, LOC_Os05g31920, LOC_Os05g32020, LOC_Os05g32040, LOC_Os05g32070, LOC_Os05g32100, LOC_Os05g32120, LOC_Os05g32170, LOC_Os05g32190, LOC_Os05g32230, LOC_Os05g32250, LOC_Os05g32270, LOC_Os05g32280, LOC_Os05g32290, LOC_Os05g32310,
LOC_Os05g32330, LOC_Os05g32480, LOC_Os05g32600, LOC_Os05g32610, LOC_Os05g32640, LOC_Os05g32670, LOC_Os05g32690, LOC_Os05g32710, LOC_Os05g32730, LOC_Os05g32830, LOC_Os05g32840, LOC_Os05g32850, LOC_Os05g32930, LOC_Os05g32940, LOC_Os05g32980, LOC_Os05g33010, LOC_Os05g33020, LOC_Os05g33060, LOC_Os05g33130, LOC_Os05g33190, LOC_Os05g33240, LOC_Os05g33260, LOC_Os05g33290, LOC_Os05g33300, LOC_Os05g33320,
LOC_Os05g33410, LOC_Os05g33440, LOC_Os05g33460, LOC_Os05g33480, LOC_Os05g33514, LOC_Os05g33530, LOC_Os05g33644, LOC_Os05g33660, LOC_Os05g33670, LOC_Os05g33680, LOC_Os05g33700, LOC_Os05g33720, LOC_Os05g33760, LOC_Os05g33770, LOC_Os05g33900, LOC_Os05g34000, LOC_Os05g34040, LOC_Os05g34070, LOC_Os05g34090, LOC_Os05g34120, LOC_Os05g34130, LOC_Os05g34140, LOC_Os05g34190, LOC_Os05g34220, LOC_Os05g34230,
LOC_Os05g34240, LOC_Os05g34280, LOC_Os05g34290, LOC_Os05g34340, LOC_Os05g34390, LOC_Os05g34460, LOC_Os05g34470, LOC_Os05g34490, LOC_Os05g34530, LOC_Os05g34550, LOC_Os05g34570, LOC_Os05g34600, LOC_Os05g34620, LOC_Os05g34640, LOC_Os05g34660, LOC_Os05g34730, LOC_Os05g34770, LOC_Os05g34800, LOC_Os05g34810, LOC_Os05g34880, LOC_Os05g34890, LOC_Os05g34900, LOC_Os05g34910, LOC_Os05g34970, LOC_Os05g35040,
LOC_Os05g35070, LOC_Os05g35080, LOC_Os05g35300, LOC_Os05g35350, LOC_Os05g35360, LOC_Os05g35370, LOC_Os05g35420, LOC_Os05g35430, LOC_Os05g35440, LOC_Os05g35444, LOC_Os05g35450, LOC_Os05g35490, LOC_Os05g35540, LOC_Os05g35550, LOC_Os05g35560, LOC_Os05g35580, LOC_Os05g35594, LOC_Os05g35620, LOC_Os05g35630, LOC_Os05g35700, LOC_Os05g35770, LOC_Os05g35780, LOC_Os05g35820, LOC_Os05g35870, LOC_Os05g35900,
LOC_Os05g35920, LOC_Os05g35980, LOC_Os05g36000, LOC_Os05g36030, LOC_Os05g36050, LOC_Os05g36130, LOC_Os05g36140, LOC_Os05g36170, LOC_Os05g36190, LOC_Os05g36280, LOC_Os05g36380, LOC_Os05g36900, LOC_Os05g36940, LOC_Os05g36960, LOC_Os05g36990, LOC_Os05g37000, LOC_Os05g37010, LOC_Os05g37050, LOC_Os05g37090, LOC_Os05g37110, LOC_Os05g37140, LOC_Os05g37160, LOC_Os05g37270, LOC_Os05g37320, LOC_Os05g37330,
LOC_Os05g37340, LOC_Os05g37360, LOC_Os05g37380, LOC_Os05g37400, LOC_Os05g37480, LOC_Os05g37490, LOC_Os05g37510, LOC_Os05g37530, LOC_Os05g37590, LOC_Os05g37610, LOC_Os05g37650, LOC_Os05g37680, LOC_Os05g37720, LOC_Os05g37760, LOC_Os05g37780, LOC_Os05g37830, LOC_Os05g37860, LOC_Os05g37884, LOC_Os05g37910, LOC_Os05g37920, LOC_Os05g37980, LOC_Os05g38000, LOC_Os05g38020, LOC_Os05g38040, LOC_Os05g38190,
LOC_Os05g38210, LOC_Os05g38219, LOC_Os05g38250, LOC_Os05g38260, LOC_Os05g38300, LOC_Os05g38330, LOC_Os05g38390, LOC_Os05g38400, LOC_Os05g38440, LOC_Os05g38490, LOC_Os05g38520, LOC_Os05g38580, LOC_Os05g38600, LOC_Os05g38620, LOC_Os05g38670, LOC_Os05g38680, LOC_Os05g38700, LOC_Os05g38730, LOC_Os05g38740, LOC_Os05g38750, LOC_Os05g38780, LOC_Os05g38810, LOC_Os05g38850, LOC_Os05g38860, LOC_Os05g38870,
LOC_Os05g38890, LOC_Os05g39000, LOC_Os05g39080, LOC_Os05g39100, LOC_Os05g39120, LOC_Os05g39160, LOC_Os05g39170, LOC_Os05g39190, LOC_Os05g39200, LOC_Os05g39250, LOC_Os05g39260, LOC_Os05g39290, LOC_Os05g39340, LOC_Os05g39370, LOC_Os05g39374, LOC_Os05g39400, LOC_Os05g39450, LOC_Os05g39480, LOC_Os05g39520, LOC_Os05g39590, LOC_Os05g39610, LOC_Os05g39650, LOC_Os05g39730, LOC_Os05g39750, LOC_Os05g39980,
LOC_Os05g40030, LOC_Os05g40050, LOC_Os05g40110, LOC_Os05g40120, LOC_Os05g40130, LOC_Os05g40180, LOC_Os05g40230, LOC_Os05g40285, LOC_Os05g40290, LOC_Os05g40300, LOC_Os05g40330, LOC_Os05g40520, LOC_Os05g40560, LOC_Os05g40620, LOC_Os05g40650, LOC_Os05g40720, LOC_Os05g40730, LOC_Os05g40740, LOC_Os05g40820, LOC_Os05g40880, LOC_Os05g40890, LOC_Os05g40900, LOC_Os05g40990, LOC_Os05g41030, LOC_Os05g41080,
LOC_Os05g41100, LOC_Os05g41110, LOC_Os05g41166, LOC_Os05g41180, LOC_Os05g41230, LOC_Os05g41250, LOC_Os05g41380, LOC_Os05g41400, LOC_Os05g41440, LOC_Os05g41490, LOC_Os05g41530, LOC_Os05g41550, LOC_Os05g41570, LOC_Os05g41590, LOC_Os05g41640, LOC_Os05g41670, LOC_Os05g41710, LOC_Os05g41730, LOC_Os05g41780, LOC_Os05g41795, LOC_Os05g41800, LOC_Os05g41820, LOC_Os05g41880, LOC_Os05g41910, LOC_Os05g41940,
LOC_Os05g41950, LOC_Os05g41960, LOC_Os05g41980, LOC_Os05g42080, LOC_Os05g42110, LOC_Os05g42120, LOC_Os05g42140, LOC_Os05g42200, LOC_Os05g42230, LOC_Os05g42240, LOC_Os05g42270, LOC_Os05g42320, LOC_Os05g42340, LOC_Os05g42360, LOC_Os05g42380, LOC_Os05g42420, LOC_Os05g42940, LOC_Os05g42980, LOC_Os05g43050, LOC_Os05g43070, LOC_Os05g43140, LOC_Os05g43220, LOC_Os05g43280, LOC_Os05g43360, LOC_Os05g43400,
LOC_Os05g43410, LOC_Os05g43460, LOC_Os05g43590, LOC_Os05g43650, LOC_Os05g43670, LOC_Os05g43730, LOC_Os05g43800, LOC_Os05g43810, LOC_Os05g43890, LOC_Os05g43950, LOC_Os05g43960, LOC_Os05g43970, LOC_Os05g44020, LOC_Os05g44030, LOC_Os05g44060, LOC_Os05g44090, LOC_Os05g44110, LOC_Os05g44190, LOC_Os05g44200, LOC_Os05g44220, LOC_Os05g44260, LOC_Os05g44330, LOC_Os05g44350, LOC_Os05g44390, LOC_Os05g44480,
LOC_Os05g44550, LOC_Os05g44580, LOC_Os05g44650, LOC_Os05g44690, LOC_Os05g44710, LOC_Os05g44720, LOC_Os05g44750, LOC_Os05g44780, LOC_Os05g44792, LOC_Os05g44800, LOC_Os05g44916, LOC_Os05g44922, LOC_Os05g44940, LOC_Os05g44950, LOC_Os05g44970, LOC_Os05g44980, LOC_Os05g45040, LOC_Os05g45060, LOC_Os05g45070, LOC_Os05g45080, LOC_Os05g45230, LOC_Os05g45270, LOC_Os05g45280, LOC_Os05g45310, LOC_Os05g45320,
LOC_Os05g45340, LOC_Os05g45350, LOC_Os05g45360, LOC_Os05g45400, LOC_Os05g45410, LOC_Os05g45440, LOC_Os05g45520, LOC_Os05g45540, LOC_Os05g45560, LOC_Os05g45570, LOC_Os05g45580, LOC_Os05g45590, LOC_Os05g45610, LOC_Os05g45760, LOC_Os05g45880, LOC_Os05g45890, LOC_Os05g45910, LOC_Os05g45940, LOC_Os05g45950, LOC_Os05g46040, LOC_Os05g46140, LOC_Os05g46180, LOC_Os05g46220, LOC_Os05g46240, LOC_Os05g46280,
LOC_Os05g46290, LOC_Os05g46300, LOC_Os05g46320, LOC_Os05g46390, LOC_Os05g46450, LOC_Os05g46520, LOC_Os05g46540, LOC_Os05g46560, LOC_Os05g46570, LOC_Os05g46650, LOC_Os05g46700, LOC_Os05g46750, LOC_Os05g46760, LOC_Os05g46800, LOC_Os05g46920, LOC_Os05g47470, LOC_Os05g47510, LOC_Os05g47620, LOC_Os05g47630, LOC_Os05g47640, LOC_Os05g47650, LOC_Os05g47660, LOC_Os05g47720, LOC_Os05g47810, LOC_Os05g47830,
LOC_Os05g47850, LOC_Os05g47890, LOC_Os05g47940, LOC_Os05g47970, LOC_Os05g48050, LOC_Os05g48100, LOC_Os05g48120, LOC_Os05g48180, LOC_Os05g48220, LOC_Os05g48240, LOC_Os05g48290, LOC_Os05g48300, LOC_Os05g48310, LOC_Os05g48320, LOC_Os05g48350, LOC_Os05g48360, LOC_Os05g48370, LOC_Os05g48410, LOC_Os05g48422, LOC_Os05g48510, LOC_Os05g48520, LOC_Os05g48540, LOC_Os05g48560, LOC_Os05g48580, LOC_Os05g48670,
LOC_Os05g48690, LOC_Os05g48790, LOC_Os05g48820, LOC_Os05g48840, LOC_Os05g48870, LOC_Os05g48890, LOC_Os05g48900, LOC_Os05g48940, LOC_Os05g49050, LOC_Os05g49100, LOC_Os05g49140, LOC_Os05g49150, LOC_Os05g49164, LOC_Os05g49230, LOC_Os05g49250, LOC_Os05g49310, LOC_Os05g49320, LOC_Os05g49330, LOC_Os05g49340, LOC_Os05g49470, LOC_Os05g49620, LOC_Os05g49640, LOC_Os05g49660, LOC_Os05g49670, LOC_Os05g49720,
LOC_Os05g49730, LOC_Os05g49760, LOC_Os05g49790, LOC_Os05g49810, LOC_Os05g49890, LOC_Os05g49920, LOC_Os05g49930, LOC_Os05g49940, LOC_Os05g49980, LOC_Os05g50050, LOC_Os05g50120, LOC_Os05g50150, LOC_Os05g50200, LOC_Os05g50220, LOC_Os05g50240, LOC_Os05g50310, LOC_Os05g50400, LOC_Os05g50410, LOC_Os05g50420, LOC_Os05g50440, LOC_Os05g50450, LOC_Os05g50460, LOC_Os05g50640, LOC_Os05g50650, LOC_Os05g50654,
LOC_Os05g50660, LOC_Os05g50690, LOC_Os05g50700, LOC_Os05g50770, LOC_Os05g50810, LOC_Os05g50820, LOC_Os05g50840, LOC_Os05g50850, LOC_Os05g50880, LOC_Os05g50900, LOC_Os05g50930, LOC_Os05g50940, LOC_Os05g50950, LOC_Os05g50980, LOC_Os05g51110, LOC_Os05g51119, LOC_Os05g51250, LOC_Os05g51290, LOC_Os05g51380, LOC_Os05g51430, LOC_Os05g51440, LOC_Os05g51640, LOC_Os05g51650, LOC_Os05g51754, LOC_Os05g51760,
LOC_Os05g51790, LOC_Os05g51810, LOC_Os05g51820, LOC_Os05g51830, LOC_Os05g51850, LOC_Os05g51870, LOC_Os05g51900, LOC_Os05g51920, LOC_Os05g51960, LOC_Os06g01010, LOC_Os06g01040, LOC_Os06g01130, LOC_Os06g01160, LOC_Os06g01170, LOC_Os06g01180, LOC_Os06g01190, LOC_Os06g01240, LOC_Os06g01370, LOC_Os06g01410, LOC_Os06g01460, LOC_Os06g01470, LOC_Os06g01510, LOC_Os06g01560, LOC_Os06g01640, LOC_Os06g01650,
LOC_Os06g01750, LOC_Os06g01810, LOC_Os06g01820, LOC_Os06g01830, LOC_Os06g01860, LOC_Os06g01890, LOC_Os06g01920, LOC_Os06g01960, LOC_Os06g01980, LOC_Os06g01990, LOC_Os06g02100, LOC_Os06g02110, LOC_Os06g02120, LOC_Os06g02160, LOC_Os06g02200, LOC_Os06g02220, LOC_Os06g02230, LOC_Os06g02270, LOC_Os06g02304, LOC_Os06g02330, LOC_Os06g02340, LOC_Os06g02350, LOC_Os06g02480, LOC_Os06g02490, LOC_Os06g02510,
LOC_Os06g02590, LOC_Os06g02600, LOC_Os06g02610, LOC_Os06g02670, LOC_Os06g02690, LOC_Os06g02760, LOC_Os06g02770, LOC_Os06g02840, LOC_Os06g02860, LOC_Os06g02930, LOC_Os06g03010, LOC_Os06g03030, LOC_Os06g03130, LOC_Os06g03160, LOC_Os06g03165, LOC_Os06g03270, LOC_Os06g03290, LOC_Os06g03340, LOC_Os06g03370, LOC_Os06g03380, LOC_Os06g03410, LOC_Os06g03430, LOC_Os06g03450, LOC_Os06g03530, LOC_Os06g03570,
LOC_Os06g03610, LOC_Os06g03650, LOC_Os06g03670, LOC_Os06g03676, LOC_Os06g03720, LOC_Os06g03790, LOC_Os06g03810, LOC_Os06g03840, LOC_Os06g03860, LOC_Os06g03880, LOC_Os06g03910, LOC_Os06g03920, LOC_Os06g03940, LOC_Os06g04000, LOC_Os06g04010, LOC_Os06g04040, LOC_Os06g04150, LOC_Os06g04190, LOC_Os06g04195, LOC_Os06g04210, LOC_Os06g04350, LOC_Os06g04380, LOC_Os06g04430, LOC_Os06g04440, LOC_Os06g04450,
LOC_Os06g04490, LOC_Os06g04510, LOC_Os06g04540, LOC_Os06g04560, LOC_Os06g04580, LOC_Os06g04610, LOC_Os06g04630, LOC_Os06g04660, LOC_Os06g04670, LOC_Os06g04699, LOC_Os06g04734, LOC_Os06g04780, LOC_Os06g04800, LOC_Os06g04820, LOC_Os06g04830, LOC_Os06g04840, LOC_Os06g04900, LOC_Os06g04910, LOC_Os06g04920, LOC_Os06g04960, LOC_Os06g04970, LOC_Os06g04980, LOC_Os06g05040, LOC_Os06g05080, LOC_Os06g05110,
LOC_Os06g05140, LOC_Os06g05250, LOC_Os06g05260, LOC_Os06g05272, LOC_Os06g05350, LOC_Os06g05368, LOC_Os06g05390, LOC_Os06g05410, LOC_Os06g05450, LOC_Os06g05520, LOC_Os06g05540, LOC_Os06g05600, LOC_Os06g05640, LOC_Os06g05650, LOC_Os06g05670, LOC_Os06g05710, LOC_Os06g05740, LOC_Os06g05750, LOC_Os06g05790, LOC_Os06g05850, LOC_Os06g05860, LOC_Os06g05900, LOC_Os06g05910, LOC_Os06g05920, LOC_Os06g05950,
LOC_Os06g05960, LOC_Os06g06080, LOC_Os06g06115, LOC_Os06g06130, LOC_Os06g06170, LOC_Os06g06180, LOC_Os06g06190, LOC_Os06g06210, LOC_Os06g06230, LOC_Os06g06240, LOC_Os06g06260, LOC_Os06g06270, LOC_Os06g06340, LOC_Os06g06370, LOC_Os06g06410, LOC_Os06g06420, LOC_Os06g06460, LOC_Os06g06470, LOC_Os06g06480, LOC_Os06g06510, LOC_Os06g06540, LOC_Os06g06550, LOC_Os06g06580, LOC_Os06g06590, LOC_Os06g06600,
LOC_Os06g06650, LOC_Os06g06660, LOC_Os06g06670, LOC_Os06g06680, LOC_Os06g06690, LOC_Os06g06710, LOC_Os06g06720, LOC_Os06g06730, LOC_Os06g06740, LOC_Os06g06802, LOC_Os06g06920, LOC_Os06g06950, LOC_Os06g06970, LOC_Os06g06980, LOC_Os06g07060, LOC_Os06g07090, LOC_Os06g07110, LOC_Os06g07120, LOC_Os06g07140, LOC_Os06g07150, LOC_Os06g07160, LOC_Os06g07180, LOC_Os06g07190, LOC_Os06g07210, LOC_Os06g07300,
LOC_Os06g07350, LOC_Os06g07380, LOC_Os06g07390, LOC_Os06g07430, LOC_Os06g07440, LOC_Os06g07450, LOC_Os06g07460, LOC_Os06g07470, LOC_Os06g07474, LOC_Os06g07480, LOC_Os06g07490, LOC_Os06g07530, LOC_Os06g07580, LOC_Os06g07590, LOC_Os06g07620, LOC_Os06g07650, LOC_Os06g07770, LOC_Os06g07780, LOC_Os06g07800, LOC_Os06g07810, LOC_Os06g07820, LOC_Os06g07860, LOC_Os06g07869, LOC_Os06g07878, LOC_Os06g07887,
LOC_Os06g07896, LOC_Os06g07960, LOC_Os06g07969, LOC_Os06g07978, LOC_Os06g08080, LOC_Os06g08090, LOC_Os06g08100, LOC_Os06g08110, LOC_Os06g08140, LOC_Os06g08180, LOC_Os06g08200, LOC_Os06g08250, LOC_Os06g08290, LOC_Os06g08300, LOC_Os06g08310, LOC_Os06g08320, LOC_Os06g08390, LOC_Os06g08410, LOC_Os06g08460, LOC_Os06g08490, LOC_Os06g08500, LOC_Os06g08510, LOC_Os06g08520, LOC_Os06g08564, LOC_Os06g08620,
LOC_Os06g08660, LOC_Os06g08710, LOC_Os06g08740, LOC_Os06g08800, LOC_Os06g08810, LOC_Os06g08820, LOC_Os06g08830, LOC_Os06g08840, LOC_Os06g08890, LOC_Os06g08900, LOC_Os06g08920, LOC_Os06g08990, LOC_Os06g09000, LOC_Os06g09020, LOC_Os06g09030, LOC_Os06g09050, LOC_Os06g09060, LOC_Os06g09080, LOC_Os06g09110, LOC_Os06g09160, LOC_Os06g09200, LOC_Os06g09240, LOC_Os06g09250, LOC_Os06g09290, LOC_Os06g09380,
LOC_Os06g09400, LOC_Os06g09500, LOC_Os06g09550, LOC_Os06g09570, LOC_Os06g09600, LOC_Os06g09620, LOC_Os06g09630, LOC_Os06g09650, LOC_Os06g09660, LOC_Os06g09800, LOC_Os06g09810, LOC_Os06g09830, LOC_Os06g09840, LOC_Os06g09860, LOC_Os06g09910, LOC_Os06g09930, LOC_Os06g09940, LOC_Os06g09950, LOC_Os06g09960, LOC_Os06g10160, LOC_Os06g10220, LOC_Os06g10240, LOC_Os06g10280, LOC_Os06g10300, LOC_Os06g10320,
LOC_Os06g10330, LOC_Os06g10370, LOC_Os06g10410, LOC_Os06g10420, LOC_Os06g10430, LOC_Os06g10440, LOC_Os06g10450, LOC_Os06g10460, LOC_Os06g10520, LOC_Os06g10560, LOC_Os06g10600, LOC_Os06g10690, LOC_Os06g10720, LOC_Os06g10730, LOC_Os06g10770, LOC_Os06g10800, LOC_Os06g10810, LOC_Os06g10900, LOC_Os06g10920, LOC_Os06g10930, LOC_Os06g10940, LOC_Os06g10950, LOC_Os06g10960, LOC_Os06g10980, LOC_Os06g11060,
LOC_Os06g11080, LOC_Os06g11100, LOC_Os06g11110, LOC_Os06g11120, LOC_Os06g11180, LOC_Os06g11220, LOC_Os06g11260, LOC_Os06g11300, LOC_Os06g11308, LOC_Os06g11330, LOC_Os06g11370, LOC_Os06g11400, LOC_Os06g11420, LOC_Os06g11430, LOC_Os06g11450, LOC_Os06g11520, LOC_Os06g11530, LOC_Os06g11640, LOC_Os06g11670, LOC_Os06g11720, LOC_Os06g11740, LOC_Os06g11790, LOC_Os06g11820, LOC_Os06g11830, LOC_Os06g11840,
LOC_Os06g11870, LOC_Os06g12000, LOC_Os06g12030, LOC_Os06g12050, LOC_Os06g12060, LOC_Os06g12070, LOC_Os06g12080, LOC_Os06g12110, LOC_Os06g12120, LOC_Os06g12160, LOC_Os06g12190, LOC_Os06g12200, LOC_Os06g12210, LOC_Os06g12220, LOC_Os06g12290, LOC_Os06g12340, LOC_Os06g12360, LOC_Os06g12370, LOC_Os06g12380, LOC_Os06g12400, LOC_Os06g12480, LOC_Os06g12490, LOC_Os06g12520, LOC_Os06g12530, LOC_Os06g12590,
LOC_Os06g12660, LOC_Os06g12680, LOC_Os06g12840, LOC_Os06g12850, LOC_Os06g12876, LOC_Os06g12890, LOC_Os06g12920, LOC_Os06g12940, LOC_Os06g12950, LOC_Os06g12960, LOC_Os06g12990, LOC_Os06g13000, LOC_Os06g13010, LOC_Os06g13020, LOC_Os06g13050, LOC_Os06g13060, LOC_Os06g13090, LOC_Os06g13110, LOC_Os06g13170, LOC_Os06g13190, LOC_Os06g13220, LOC_Os06g13250, LOC_Os06g13270, LOC_Os06g13330, LOC_Os06g13380,
LOC_Os06g13410, LOC_Os06g13420, LOC_Os06g13470, LOC_Os06g13640, LOC_Os06g13650, LOC_Os06g13660, LOC_Os06g13670, LOC_Os06g13680, LOC_Os06g13700, LOC_Os06g13710, LOC_Os06g13780, LOC_Os06g13839, LOC_Os06g13910, LOC_Os06g13950, LOC_Os06g13960, LOC_Os06g13999, LOC_Os06g14010, LOC_Os06g14030, LOC_Os06g14040, LOC_Os06g14070, LOC_Os06g14080, LOC_Os06g14090, LOC_Os06g14160, LOC_Os06g14170, LOC_Os06g14180,
LOC_Os06g14190, LOC_Os06g14230, LOC_Os06g14260, LOC_Os06g14280, LOC_Os06g14300, LOC_Os06g14324, LOC_Os06g14340, LOC_Os06g14390, LOC_Os06g14440, LOC_Os06g14500, LOC_Os06g14520, LOC_Os06g14580, LOC_Os06g14620, LOC_Os06g14650, LOC_Os06g14690, LOC_Os06g14700, LOC_Os06g14750, LOC_Os06g14770, LOC_Os06g14810, LOC_Os06g14830, LOC_Os06g14860, LOC_Os06g14940, LOC_Os06g14950, LOC_Os06g14960, LOC_Os06g15180,
LOC_Os06g15200, LOC_Os06g15210, LOC_Os06g15240, LOC_Os06g15250, LOC_Os06g15380, LOC_Os06g15430, LOC_Os06g15480, LOC_Os06g15500, LOC_Os06g15550, LOC_Os06g15570, LOC_Os06g15600, LOC_Os06g15620, LOC_Os06g15640, LOC_Os06g15670, LOC_Os06g15700, LOC_Os06g15750, LOC_Os06g15910, LOC_Os06g15920, LOC_Os06g15980, LOC_Os06g15995, LOC_Os06g16030, LOC_Os06g16040, LOC_Os06g16110, LOC_Os06g16140, LOC_Os06g16150,
LOC_Os06g16170, LOC_Os06g16210, LOC_Os06g16220, LOC_Os06g16280, LOC_Os06g16290, LOC_Os06g16360, LOC_Os06g16530, LOC_Os06g16560, LOC_Os06g16620, LOC_Os06g16710, LOC_Os06g16730, LOC_Os06g16750, LOC_Os06g16780, LOC_Os06g16840, LOC_Os06g16919, LOC_Os06g16960, LOC_Os06g16980, LOC_Os06g17050, LOC_Os06g17070, LOC_Os06g17130, LOC_Os06g17140, LOC_Os06g17210, LOC_Os06g17280, LOC_Os06g17300, LOC_Os06g17480,
LOC_Os06g17500, LOC_Os06g17510, LOC_Os06g17580, LOC_Os06g17590, LOC_Os06g17610, LOC_Os06g17690, LOC_Os06g17730, LOC_Os06g17820, LOC_Os06g17830, LOC_Os06g17880, LOC_Os06g17920, LOC_Os06g17930, LOC_Os06g17950, LOC_Os06g17960, LOC_Os06g17990, LOC_Os06g18040, LOC_Os06g18150, LOC_Os06g18160, LOC_Os06g18670, LOC_Os06g18690, LOC_Os06g18750, LOC_Os06g18800, LOC_Os06g18860, LOC_Os06g18870, LOC_Os06g18920,
LOC_Os06g18980, LOC_Os06g19030, LOC_Os06g19040, LOC_Os06g19095, LOC_Os06g19110, LOC_Os06g19220, LOC_Os06g19390, LOC_Os06g19420, LOC_Os06g19460, LOC_Os06g19480, LOC_Os06g19590, LOC_Os06g19650, LOC_Os06g19700, LOC_Os06g19730, LOC_Os06g19810, LOC_Os06g19820, LOC_Os06g19854, LOC_Os06g19870, LOC_Os06g19880, LOC_Os06g19900, LOC_Os06g19980, LOC_Os06g20030, LOC_Os06g20050, LOC_Os06g20060, LOC_Os06g20090,
LOC_Os06g20130, LOC_Os06g20180, LOC_Os06g20190, LOC_Os06g20354, LOC_Os06g20380, LOC_Os06g20410, LOC_Os06g20440, LOC_Os06g20470, LOC_Os06g20500, LOC_Os06g20530, LOC_Os06g20620, LOC_Os06g20760, LOC_Os06g20930, LOC_Os06g21090, LOC_Os06g21130, LOC_Os06g21150, LOC_Os06g21290, LOC_Os06g21330, LOC_Os06g21360, LOC_Os06g21430, LOC_Os06g21470, LOC_Os06g21480, LOC_Os06g21530, LOC_Os06g21550, LOC_Os06g21560,
LOC_Os06g21640, LOC_Os06g21650, LOC_Os06g21990, LOC_Os06g22130, LOC_Os06g22140, LOC_Os06g22150, LOC_Os06g22170, LOC_Os06g22180, LOC_Os06g22200, LOC_Os06g22210, LOC_Os06g22260, LOC_Os06g22370, LOC_Os06g22390, LOC_Os06g22400, LOC_Os06g22540, LOC_Os06g22640, LOC_Os06g22660, LOC_Os06g22690, LOC_Os06g22800, LOC_Os06g22820, LOC_Os06g22860, LOC_Os06g22990, LOC_Os06g23030, LOC_Os06g23100, LOC_Os06g23180,
LOC_Os06g23300, LOC_Os06g23330, LOC_Os06g23370, LOC_Os06g23504, LOC_Os06g23540, LOC_Os06g23620, LOC_Os06g23650, LOC_Os06g23684, LOC_Os06g23740, LOC_Os06g23750, LOC_Os06g23770, LOC_Os06g23810, LOC_Os06g23860, LOC_Os06g23930, LOC_Os06g24000, LOC_Os06g24030, LOC_Os06g24040, LOC_Os06g24130, LOC_Os06g24150, LOC_Os06g24160, LOC_Os06g24320, LOC_Os06g24370, LOC_Os06g24390, LOC_Os06g24460, LOC_Os06g24500,
LOC_Os06g24550, LOC_Os06g24560, LOC_Os06g24620, LOC_Os06g24630, LOC_Os06g24640, LOC_Os06g24704, LOC_Os06g24770, LOC_Os06g24810, LOC_Os06g24830, LOC_Os06g24910, LOC_Os06g25000, LOC_Os06g25240, LOC_Os06g25260, LOC_Os06g25420, LOC_Os06g25460, LOC_Os06g25470, LOC_Os06g25590, LOC_Os06g25720, LOC_Os06g26020, LOC_Os06g26080, LOC_Os06g26170, LOC_Os06g26180, LOC_Os06g26270, LOC_Os06g26280, LOC_Os06g26290,
LOC_Os06g27390, LOC_Os06g27550, LOC_Os06g27610, LOC_Os06g27620, LOC_Os06g27650, LOC_Os06g27720, LOC_Os06g27860, LOC_Os06g27920, LOC_Os06g27950, LOC_Os06g28110, LOC_Os06g28160, LOC_Os06g28194, LOC_Os06g28230, LOC_Os06g28290, LOC_Os06g28390, LOC_Os06g28460, LOC_Os06g28520, LOC_Os06g28560, LOC_Os06g28600, LOC_Os06g28660, LOC_Os06g28700, LOC_Os06g28730, LOC_Os06g28740, LOC_Os06g28870, LOC_Os06g28890,
LOC_Os06g28950, LOC_Os06g28970, LOC_Os06g29010, LOC_Os06g29100, LOC_Os06g29110, LOC_Os06g29140, LOC_Os06g29190, LOC_Os06g29270, LOC_Os06g29290, LOC_Os06g29330, LOC_Os06g29350, LOC_Os06g29360, LOC_Os06g29370, LOC_Os06g29380, LOC_Os06g29490, LOC_Os06g29690, LOC_Os06g29700, LOC_Os06g29710, LOC_Os06g29844, LOC_Os06g29880, LOC_Os06g29940, LOC_Os06g29970, LOC_Os06g30020, LOC_Os06g30030, LOC_Os06g30210,
LOC_Os06g30230, LOC_Os06g30330, LOC_Os06g30390, LOC_Os06g30400, LOC_Os06g30420, LOC_Os06g30440, LOC_Os06g30460, LOC_Os06g30470, LOC_Os06g30510, LOC_Os06g30570, LOC_Os06g30620, LOC_Os06g30640, LOC_Os06g30650, LOC_Os06g30660, LOC_Os06g30770, LOC_Os06g30790, LOC_Os06g30810, LOC_Os06g30830, LOC_Os06g30850, LOC_Os06g30860, LOC_Os06g30870, LOC_Os06g30920, LOC_Os06g30940, LOC_Os06g31170, LOC_Os06g31210,
LOC_Os06g31220, LOC_Os06g31240, LOC_Os06g31290, LOC_Os06g31340, LOC_Os06g31360, LOC_Os06g31400, LOC_Os06g31470, LOC_Os06g31520, LOC_Os06g31630, LOC_Os06g31660, LOC_Os06g31710, LOC_Os06g31740, LOC_Os06g31760, LOC_Os06g31780, LOC_Os06g31860, LOC_Os06g32200, LOC_Os06g32220, LOC_Os06g32310, LOC_Os06g32340, LOC_Os06g32420, LOC_Os06g32430, LOC_Os06g32440, LOC_Os06g32460, LOC_Os06g32500, LOC_Os06g32750,
LOC_Os06g32790, LOC_Os06g33060, LOC_Os06g33080, LOC_Os06g33110, LOC_Os06g33130, LOC_Os06g33140, LOC_Os06g33160, LOC_Os06g33170, LOC_Os06g33180, LOC_Os06g33210, LOC_Os06g33250, LOC_Os06g33340, LOC_Os06g33350, LOC_Os06g33400, LOC_Os06g33410, LOC_Os06g33470, LOC_Os06g33490, LOC_Os06g33520, LOC_Os06g33549, LOC_Os06g33570, LOC_Os06g33590, LOC_Os06g33600, LOC_Os06g33860, LOC_Os06g33910, LOC_Os06g33970,
LOC_Os06g33980, LOC_Os06g34060, LOC_Os06g34070, LOC_Os06g34080, LOC_Os06g34090, LOC_Os06g34180, LOC_Os06g34350, LOC_Os06g34420, LOC_Os06g34440, LOC_Os06g34540, LOC_Os06g34600, LOC_Os06g34610, LOC_Os06g34630, LOC_Os06g34640, LOC_Os06g34660, LOC_Os06g34690, LOC_Os06g34710, LOC_Os06g34730, LOC_Os06g34760, LOC_Os06g34880, LOC_Os06g34910, LOC_Os06g34930, LOC_Os06g34950, LOC_Os06g34960, LOC_Os06g35020,
LOC_Os06g35160, LOC_Os06g35230, LOC_Os06g35370, LOC_Os06g35470, LOC_Os06g35500, LOC_Os06g35510, LOC_Os06g35524, LOC_Os06g35574, LOC_Os06g35580, LOC_Os06g35620, LOC_Os06g35730, LOC_Os06g35740, LOC_Os06g35814, LOC_Os06g35840, LOC_Os06g35900, LOC_Os06g35950, LOC_Os06g36010, LOC_Os06g36040, LOC_Os06g36080, LOC_Os06g36160, LOC_Os06g36170, LOC_Os06g36220, LOC_Os06g36230, LOC_Os06g36250, LOC_Os06g36260,
LOC_Os06g36360, LOC_Os06g36400, LOC_Os06g36430, LOC_Os06g36500, LOC_Os06g36650, LOC_Os06g36660, LOC_Os06g36700, LOC_Os06g36710, LOC_Os06g36740, LOC_Os06g36770, LOC_Os06g36830, LOC_Os06g36910, LOC_Os06g36920, LOC_Os06g36930, LOC_Os06g36940, LOC_Os06g36980, LOC_Os06g36990, LOC_Os06g37000, LOC_Os06g37020, LOC_Os06g37050, LOC_Os06g37090, LOC_Os06g37140, LOC_Os06g37170, LOC_Os06g37190, LOC_Os06g37280,
LOC_Os06g37290, LOC_Os06g37300, LOC_Os06g37410, LOC_Os06g37430, LOC_Os06g37440, LOC_Os06g37460, LOC_Os06g37490, LOC_Os06g37530, LOC_Os06g37600, LOC_Os06g37620, LOC_Os06g37640, LOC_Os06g37700, LOC_Os06g37710, LOC_Os06g37740, LOC_Os06g37800, LOC_Os06g37830, LOC_Os06g37870, LOC_Os06g37880, LOC_Os06g38050, LOC_Os06g38056, LOC_Os06g38130, LOC_Os06g38140, LOC_Os06g38150, LOC_Os06g38310, LOC_Os06g38330,
LOC_Os06g38360, LOC_Os06g38370, LOC_Os06g38400, LOC_Os06g38430, LOC_Os06g38440, LOC_Os06g38470, LOC_Os06g38500, LOC_Os06g38660, LOC_Os06g38810, LOC_Os06g38840, LOC_Os06g38850, LOC_Os06g38890, LOC_Os06g38920, LOC_Os06g38980, LOC_Os06g39030, LOC_Os06g39100, LOC_Os06g39200, LOC_Os06g39220, LOC_Os06g39280, LOC_Os06g39344, LOC_Os06g39400, LOC_Os06g39410, LOC_Os06g39460, LOC_Os06g39470, LOC_Os06g39480,
LOC_Os06g39500, LOC_Os06g39510, LOC_Os06g39520, LOC_Os06g39530, LOC_Os06g39550, LOC_Os06g39560, LOC_Os06g39580, LOC_Os06g39650, LOC_Os06g39660, LOC_Os06g39670, LOC_Os06g39680, LOC_Os06g39770, LOC_Os06g39780, LOC_Os06g39800, LOC_Os06g39810, LOC_Os06g39830, LOC_Os06g39840, LOC_Os06g39875, LOC_Os06g39880, LOC_Os06g39940, LOC_Os06g40010, LOC_Os06g40020, LOC_Os06g40040, LOC_Os06g40060, LOC_Os06g40090,
LOC_Os06g40110, LOC_Os06g40120, LOC_Os06g40130, LOC_Os06g40200, LOC_Os06g40210, LOC_Os06g40220, LOC_Os06g40230, LOC_Os06g40240, LOC_Os06g40250, LOC_Os06g40270, LOC_Os06g40390, LOC_Os06g40420, LOC_Os06g40480, LOC_Os06g40500, LOC_Os06g40510, LOC_Os06g40530, LOC_Os06g40560, LOC_Os06g40570, LOC_Os06g40620, LOC_Os06g40740, LOC_Os06g40770, LOC_Os06g40790, LOC_Os06g40809, LOC_Os06g40860, LOC_Os06g40990,
LOC_Os06g41020, LOC_Os06g41030, LOC_Os06g41040, LOC_Os06g41050, LOC_Os06g41060, LOC_Os06g41200, LOC_Os06g41210, LOC_Os06g41520, LOC_Os06g41540, LOC_Os06g41580, LOC_Os06g41600, LOC_Os06g41610, LOC_Os06g41620, LOC_Os06g41650, LOC_Os06g41680, LOC_Os06g41690, LOC_Os06g41720, LOC_Os06g41750, LOC_Os06g41800, LOC_Os06g41820, LOC_Os06g41830, LOC_Os06g41850, LOC_Os06g41870, LOC_Os06g41890, LOC_Os06g41910
